# Pyruvate metabolism - Physcomitrium patens (spreading earthmoss)
KEGG pathway ppp00620
Organism: Physcomitrium patens (spreading earthmoss) (Eukaryotes > Plants > other Land plants > Mosses)
Projected from a reference pathway through KEGG orthologs, so not all of it need apply to this organism.
Class: Metabolism > Carbohydrate metabolism

C4-dicarboxylic acid cycle, NADP - malic enzyme type (module M00172, complete in this genome):
Step 1: Phosphoenolpyruvate => Oxaloacetate. Orthophosphate + Oxaloacetate <=> H2O + Phosphoenolpyruvate + CO2 (R00345, EC 4.1.1.31). Catalysed by phosphoenolpyruvate carboxylase: 112282298, 112282764, 112283440, 112286857, 112292080, 112293719.
Step 2: Oxaloacetate <=> (S)-Malate. (S)-Malate + NADP+ <=> Oxaloacetate + NADPH + H+ (R00343, EC 1.1.1.82). Catalysed by malate dehydrogenase (NADP+): 112278796, 112291394.
Step 3: (S)-Malate <=> Pyruvate + CO2. (S)-Malate + NADP+ <=> Pyruvate + CO2 + NADPH + H+ (R00216, EC 1.1.1.40). Catalysed by malate dehydrogenase (oxaloacetate-decarboxylating)(NADP+): 112280301, 112284246, 112286595.
Step 4: Pyruvate <=> Phosphoenolpyruvate. ATP + Pyruvate + Orthophosphate <=> AMP + Phosphoenolpyruvate + Diphosphate (R00206, EC 2.7.9.1). Catalysed by pyruvate, orthophosphate dikinase: 112282274.

Pyruvate oxidation, pyruvate => acetyl-CoA (module M00307, complete in this genome):
Step 1: Pyruvate + Thiamin diphosphate => 2-(alpha-Hydroxyethyl)thiamine diphosphate. Pyruvate + Thiamin diphosphate <=> 2-(alpha-Hydroxyethyl)thiamine diphosphate + CO2 (R00014, EC 1.2.4.1). Catalysed by pyruvate dehydrogenase E1 component subunit alpha: 112280645, 112281163, 112282079, 112287069, 112286852, 112289574, 112292820; pyruvate dehydrogenase E1 component subunit beta: 112273681, 112275926, 112276394, 112286153.
Step 2: 2-(alpha-Hydroxyethyl)thiamine diphosphate + Enzyme N6-(lipoyl)lysine <=> [Dihydrolipoyllysine-residue acetyltransferase] S-acetyldihydrolipoyllysine + Thiamin diphosphate (R03270, EC 1.2.4.1). Catalysed by pyruvate dehydrogenase E1 component subunit alpha: 112280645, 112281163, 112282079, 112287069, 112286852, 112289574, 112292820; pyruvate dehydrogenase E1 component subunit beta: 112273681, 112275926, 112276394, 112286153.
Step 3: [Dihydrolipoyllysine-residue acetyltransferase] S-acetyldihydrolipoyllysine <=> Acetyl-CoA + Enzyme N6-(dihydrolipoyl)lysine. Acetyl-CoA + Enzyme N6-(dihydrolipoyl)lysine <=> CoA + [Dihydrolipoyllysine-residue acetyltransferase] S-acetyldihydrolipoyllysine (R02569, EC 2.3.1.12). Catalysed by pyruvate dehydrogenase E2 component (dihydrolipoyllysine-residue acetyltransferase): 112279806, 112286355, 112290852, 112292132, 112292606.
* Alternative to steps 1-3: Pyruvate => Acetyl-CoA. Pyruvate + CoA + NAD+ <=> Acetyl-CoA + CO2 + NADH + H+ (R00209, EC 1.2.1.104). Catalysed by pyruvate dehydrogenase E1 component subunit alpha: 112280645, 112281163, 112282079, 112287069, 112286852, 112289574, 112292820; pyruvate dehydrogenase E1 component subunit beta: 112273681, 112275926, 112276394, 112286153; dihydrolipoyl dehydrogenase: 112279495, 112285656, 112290022, 112294508; pyruvate dehydrogenase E2 component (dihydrolipoyllysine-residue acetyltransferase): 112279806, 112286355, 112290852, 112292132, 112292606.
Step 4: Enzyme N6-(dihydrolipoyl)lysine <=> Enzyme N6-(lipoyl)lysine. Enzyme N6-(dihydrolipoyl)lysine + NAD+ <=> Enzyme N6-(lipoyl)lysine + NADH + H+ (R07618, EC 1.8.1.4). Catalysed by dihydrolipoyl dehydrogenase: 112279495, 112285656, 112290022, 112294508.

Further reactions:
* Oxaloacetate <=> (S)-Malate. (S)-Malate + NAD+ <=> Oxaloacetate + NADH + H+ (R00342, EC 1.1.1.37). Catalysed by malate dehydrogenase: 112273839; malate dehydrogenase: 112280991, 112283037, 112285379, 112288564, 112290003, 112294408.
* Phosphoenolpyruvate => Pyruvate. ATP + Pyruvate <=> ADP + Phosphoenolpyruvate (R00200, EC 2.7.1.40). Catalysed by pyruvate kinase: 112275010, 112275235, 112275180, 112275062, 112278616, 112281031, 112280077, 112280256, 112285594, 112285036, 112286604, 112286572, 112289845, 112289857, 112291986, 112291768, 112292380, 112294523, 112296103, 112295924.
* Acetyl phosphate => Acetate. Acetyl phosphate + H2O <=> Acetate + Orthophosphate (R00317, EC 3.6.1.7). Catalysed by acylphosphatase: 112282499, 112288866, 112295491.
* Acetate <=> Acetyl adenylate. ATP + Acetate <=> Diphosphate + Acetyl adenylate (R00316, EC 6.2.1.1). Catalysed by acetyl-CoA synthetase: 112273450, 112286963, 112288755; acetate/butyrate---CoA ligase: 112286775.
* Acetyl adenylate <=> Acetyl-CoA. Acetyl adenylate + CoA <=> AMP + Acetyl-CoA (R00236, EC 6.2.1.1). Catalysed by acetyl-CoA synthetase: 112273450, 112286963, 112288755; acetate/butyrate---CoA ligase: 112286775.
* Acetyl-CoA => Acetoacetyl-CoA. 2 Acetyl-CoA <=> CoA + Acetoacetyl-CoA (R00238, EC 2.3.1.9). Catalysed by acetyl-CoA C-acetyltransferase: 112281670, 112284731.
* Acetyl-CoA => (S)-Malate. (S)-Malate + CoA <=> Acetyl-CoA + H2O + Glyoxylate (R00472, EC 2.3.3.9). Catalysed by malate synthase: 112273017.
* (S)-Malate <=> Pyruvate. (S)-Malate + NAD+ <=> Pyruvate + CO2 + NADH + H+ (R00214, EC 1.1.1.39). Catalysed by malate dehydrogenase (decarboxylating): 112288778.
* Acetyl-CoA => Malonyl-CoA. ATP + Acetyl-CoA + HCO3- <=> ADP + Orthophosphate + Malonyl-CoA (R00742, EC 6.4.1.2). Catalysed by acetyl-CoA carboxylase, biotin carboxylase subunit: 112276517, 112285309; acetyl-CoA carboxylase carboxyl transferase subunit alpha: 112272799, 112274477, 112275096; acetyl-CoA carboxylase carboxyl transferase subunit beta: accD (2546800); acetyl-CoA carboxylase biotin carboxyl carrier protein: 112278522, 112293072; acetyl-CoA carboxylase / biotin carboxylase 1: 112281694, 112290690.
* Acetyl-CoA => alpha-Isopropylmalate. alpha-Isopropylmalate + CoA <=> Acetyl-CoA + 3-Methyl-2-oxobutanoic acid + H2O (R01213, EC 2.3.3.13). Catalysed by 2-isopropylmalate synthase: 112281412, 112280084.
* (R)-Lactate => Pyruvate. (R)-Lactate + 2 Ferricytochrome c <=> Pyruvate + 2 Ferrocytochrome c + 2 H+ (R00197, EC 1.1.2.4). Catalysed by D-lactate dehydrogenase (cytochrome): 112273277, 112276757.
* Oxaloacetate <=> Phosphoenolpyruvate. ATP + Oxaloacetate <=> ADP + Phosphoenolpyruvate + CO2 (R00341, EC 4.1.1.49). Catalysed by phosphoenolpyruvate carboxykinase (ATP): 112277699, 112281617, 112280280, 112290510.
* Phosphoenolpyruvate => Pyruvate. Nucleoside triphosphate + Pyruvate <=> NDP + Phosphoenolpyruvate (R02320, EC 2.7.1.40). Catalysed by pyruvate kinase: 112275010, 112275235, 112275180, 112275062, 112278616, 112281031, 112280077, 112280256, 112285594, 112285036, 112286604, 112286572, 112289845, 112289857, 112291986, 112291768, 112292380, 112294523, 112296103, 112295924.
* (S)-Malate <=> Fumarate. (S)-Malate <=> Fumarate + H2O (R01082, EC 4.2.1.2). Catalysed by fumarate hydratase, class II: 112273038, 112276185.
* (S)-Lactate <=> Pyruvate. (S)-Lactate + NAD+ <=> Pyruvate + NADH + H+ (R00703, EC 1.1.1.27). Catalysed by L-lactate dehydrogenase: 112274255, 112275383, 112295180.
* Ethanol <=> Acetaldehyde. Ethanol + NADP+ <=> Acetaldehyde + NADPH + H+ (R00746, EC 1.1.1.2). Catalysed by alcohol dehydrogenase (NADP+): 112282467, 112287463, 112290038.
* Acetaldehyde <=> Acetate. Acetaldehyde + NAD+ + H2O <=> Acetate + NADH + H+ (R00710, EC 1.2.1.3). Catalysed by aldehyde dehydrogenase (NAD+): 112274791, 112282926, 112281305, 112286636, 112294761, 112295892; aldehyde dehydrogenase family 7 member A1: 112278756.
* Ethanol <=> Acetaldehyde. Ethanol + NAD+ <=> Acetaldehyde + NADH + H+ (R00754, EC 1.1.1.1). Catalysed by S-(hydroxymethyl)glutathione dehydrogenase / alcohol dehydrogenase: 112274159, 112290780, 112294548, 112295757.
* (R)-S-Lactoylglutathione => (R)-Lactate. (R)-S-Lactoylglutathione + H2O <=> Glutathione + (R)-Lactate (R01736, EC 3.1.2.6). Catalysed by hydroxyacylglutathione hydrolase: 112280098, 112285679.
* Methylglyoxal => (R)-Lactate. (R)-Lactate <=> Methylglyoxal + H2O (R09796, EC 4.2.1.130). Catalysed by D-lactate dehydratase: 112287601.
* (R)-S-Lactoylglutathione <=> Methylglyoxal. (R)-S-Lactoylglutathione <=> Glutathione + Methylglyoxal (R02530, EC 4.4.1.5). Catalysed by lactoylglutathione lyase: 112278478, 112282214, 112285695, 112288068, 112293133.

Modules complete in this genome:
* C4-dicarboxylic acid cycle, NADP - malic enzyme type (M00172)
* CAM (Crassulacean acid metabolism), dark (M00168)
* Pyruvate oxidation, pyruvate => acetyl-CoA (M00307)
* CAM (Crassulacean acid metabolism), light (M00169)
